Pathway: Glycosaminoglycan biosynthesis - keratan sulfate - Caenorhabditis remanei (nematode)
KEGG pathway crq00533
Organism: Caenorhabditis remanei (nematode) (Eukaryotes > Animals > other Ecdysozoa > Nematodes)
Derived from the reference map by orthology, which does not show that the pathway is active here.
Class: Metabolism > Glycan biosynthesis and metabolism

Genes:
  GCK72_017848: hypothetical protein [K00717; EC 2.4.1.68]
  GCK72_001180: hypothetical protein [K07968; EC 2.4.1.90, 2.4.1.38, 2.4.1.-]
